Protein glycosylation in Paenibacillus oryzae

Class: Protein modification. Proteins placed by automatic annotation (unreviewed entries).

Other members. Genes: A7K91_03100 (A0A1A5YLP9)
